Coenzyme A biosynthesis in Marisediminitalea alba

Class: Cofactor biosynthesis. Proteins placed by automatic annotation (unreviewed entries).

Sub-pathway: CoA from (R)-pantothenate
Step 1 of 5: pantothenate kinase (EC 2.7.1.33). Genes: coaX (C6Y40_03515, A0A2S9VES9)
  (R)-pantothenate + ATP = (R)-4'-phosphopantothenate + ADP + H(+) [RHEA:16373]
Step 3 of 5: phosphopantothenoylcysteine decarboxylase (EC 4.1.1.36); phosphopantothenate--cysteine ligase (CTP) (EC 6.3.2.5). Genes: coaBC (C6Y40_10665, A0A2S9VBB0)
  N-[(R)-4-phosphopantothenoyl]-L-cysteine + H(+) = (R)-4'-phosphopantetheine + CO2 [RHEA:16793]
  (R)-4'-phosphopantothenate + L-cysteine + CTP = N-[(R)-4-phosphopantothenoyl]-L-cysteine + CMP + diphosphate + H(+) [RHEA:19397]
Step 4 of 5: pantetheine-phosphate adenylyltransferase (EC 2.7.7.3). Genes: coaD (C6Y40_04650, A0A2S9VE69)
  (R)-4'-phosphopantetheine + ATP + H(+) = 3'-dephospho-CoA + diphosphate [RHEA:19801]
Step 5 of 5: dephospho-CoA kinase (EC 2.7.1.24). Genes: coaE (C6Y40_22815, A0A2S9V495)
  3'-dephospho-CoA + ATP = ADP + CoA + H(+) [RHEA:18245]
